7,8-dihydroneopterin triphosphate biosynthesis in Tepidibacter thalassicus DSM 15285

Class: Cofactor biosynthesis. Proteins placed by automatic annotation (unreviewed entries).

Sub-pathway: 7,8-dihydroneopterin triphosphate from GTP
Step 1 of 1: GTP cyclohydrolase I (EC 3.5.4.16). Genes: folE (SAMN02744040_00380, A0A1M5P4D7), folE (SAMN02744040_01037, A0A1M5QMF1)
  GTP + H2O = 7,8-dihydroneopterin 3'-triphosphate + formate + H(+) [RHEA:17473]
